One subsystem of Gut microbiome atlas model msp_1180, a genome-scale metabolic model of unclassified RF39 Mollicutes (metagenomic species pangenome msp_1180): 10 reactions.
The model file names no subsystems; reactions are grouped by the subsystem or pathway that their identifiers have in BiGG, VMH, KEGG or MetaCyc, so a group may be only a fragment of its pathway.

- Pyruvate + TPP + H+ => CO2 + 2-Hydroxyethyl-ThPP in the cytosol. pyruvate:thiamin diphosphate acetaldehydetransferase (EC 1.2.4.1, 2.2.1.6, 4.1.1.1), no gene assigned.
- ATP + CoA + Acetate + H+ => PPi + AMP + Acetyl-CoA in the cytosol. Acetate:CoA ligase (AMP-forming) (EC 6.2.1.1), no gene assigned.
- Acetyl-CoA + Dihydrolipoamide <=> CoA + S-Acetyldihydrolipoamide in the cytosol. acetyl-CoA:enzyme N6-(dihydrolipoyl)lysine S-acetyltransferase (EC 2.3.1.12), no gene assigned.
- 2-Phospho-D-glycerate <=> H2O + Phosphoenolpyruvate in the cytosol. 2-Phospho-D-glycerate hydro-lyase (EC 4.2.1.11), no gene assigned.
- Glucose-1-phosphate <=> D-glucose-6-phosphate in the cytosol. alpha-D-Glucose 1-phosphate 1,6-phosphomutase (EC 5.4.2.2, 5.4.2.5), no gene assigned.
- Glyceraldehyde3-phosphate <=> Glycerone-phosphate in the cytosol. D-Glyceraldehyde-3-phosphate ketol-isomerase (EC 5.3.1.1), no gene assigned.
- NAD + Phosphate + Glyceraldehyde3-phosphate <=> NADH + 1,3-Bisphospho-D-glycerate in the cytosol. D-Glyceraldehyde-3-phosphate:NAD+ oxidoreductase(phosphorylating) (EC 1.2.1.12, 1.2.1.13, 1.2.1.59), no gene assigned.
- ADP + 1,3-Bisphospho-D-glycerate => ATP + H+ + 3-Phosphoglycerate in the cytosol. ATP:3-phospho-D-glycerate 1-phosphotransferase (EC 2.7.2.3), no gene assigned.
- 2-Phospho-D-glycerate <=> 3-Phosphoglycerate in the cytosol. 2-Phospho-D-glycerate 2,3-phosphomutase (EC 5.4.2.1, 5.4.2.4), no gene assigned.
- CoA + Pyruvate + 2 Oxidizedferredoxin => CO2 + Acetyl-CoA + 2 H+ + 2 Reducedferredoxin in the cytosol. pyruvate:ferredoxin 2-oxidoreductase (CoA-acetylating) (EC 1.2.7.1), no gene assigned.

Subsystem: Glycolysis / Gluconeogenesis